MapMan bin: Chromatin organisation > DNA methylation > RNA-independent DNA methylation > ASI1-AIPP1-EDM2 chromatin silencing regulator complex > component ASI1/IBM2
Species: Asparagus officinalis
Database: MapMan bin assignment (PLAZA 5.0)
Identifier: 12.5.2.5.1
Parent bin: Chromatin organisation > DNA methylation > RNA-independent DNA methylation > ASI1-AIPP1-EDM2 chromatin silencing regulator complex

Genes assigned to this bin (1):
- evm.TU.AsparagusV1_03.1741.V1.1
